Pathway: ABC transporters - Limnobaculum parvum
KEGG pathway lpv02010
Organism: Limnobaculum parvum (Prokaryotes > Bacteria > Enterobacteria > Limnobaculum)
The steps and any description are KEGG's general ones. This genome's genes are matched to them by orthology.
Class: Environmental Information Processing > Membrane transport

The ATP-binding cassette (ABC) transporters form one of the largest known protein families, and are widespread in bacteria, archaea, and eukaryotes. They couple ATP hydrolysis to active transport of a wide variety of substrates such as ions, sugars, lipids, sterols, peptides, proteins, and drugs. The structure of a prokaryotic ABC transporter usually consists of three components; typically two integral membrane proteins each having six transmembrane segments, two peripheral proteins that bind and hydrolyze ATP, and a periplasmic (or lipoprotein) substrate-binding protein. Many of the genes for the three components form operons as in fact observed in many bacterial and archaeal genomes. On the other hand, in a typical eukaryotic ABC transporter, the membrane spanning protein and the ATP-binding protein are fused, forming a multi-domain protein with the membrane-spanning domain (MSD) and the nucleotide-binding domain (NBD).

[Interactions and regulation (reference wiring, genes placed by orthology)]
  Sulfate/Thiosulfate is linked to the complex of HYN51_14435 [cysA] + cysW + HYN51_14425 [cysU] + HYN51_14420 [cysP] (relation type not given).
  Orthophosphate is linked to the complex of HYN51_09925 [pstB] + HYN51_09930 [pstA] + pstC + HYN51_09940 [pstS] (relation type not given).
  L-Arginine is linked to the complex of HYN51_02670 [artP] + HYN51_02680 [artQ] + HYN51_02685 [artM] + HYN51_02675 [artI] + HYN51_02175 [artJ] (relation type not given).
  L-Glutamate/L-Aspartate is linked to the complex of artP + HYN51_03475 [gltJ] + HYN51_03480 [gltK] + HYN51_03470 [gltI] (relation type not given).
  Spermidine/Putrescine is linked to the complex of HYN51_00600 [potA] + HYN51_00595 [potB] + HYN51_00590 [potC] + HYN51_00585 [potD] (relation type not given).
  Thiamine is linked to the complex of thiQ + thiP + HYN51_05750 [thiB] (relation type not given).
  Fe3+ is linked to the complex of HYN51_09255 [afuC] + HYN51_09250 [afuB] + HYN51_09245 [afuA] (relation type not given).
  Molybdate is linked to the complex of HYN51_03090 [modF] + modC + modB + HYN51_03045 [modA] (relation type not given).
  Lipoprotein is linked to the complex of HYN51_00555 [lolD] + HYN51_00550 [lolC_E_F]/HYN51_00560 [lolC_E_F] (relation type not given).
  Lipopolysaccharide is linked to the complex of HYN51_07505 [lptB] + HYN51_06305 [lptG] + HYN51_06300 [lptF] (relation type not given).
  Heme is linked to the complex of HYN51_04440 [ccmA] + ccmB + HYN51_04430 [ccmC] (relation type not given).
  Maltose/Maltodextrin is linked to the complex of HYN51_04705 [malK]/HYN51_10750 [msmX] + HYN51_04720 [malG] + HYN51_04715 [malF] + HYN51_04710 [malE] (relation type not given).
  Galactose oligosaccharide/Cyclomaltodextrin/Maltodextrin is linked to HYN51_04705 [malK]/HYN51_10750 [msmX] (relation type not given).
  Melibiose/Raffinose/Isomaltotriose is linked to HYN51_10750 [msmX] (relation type not given).
  Mannitol/D-Sorbitol is linked to HYN51_04705 [malK]/HYN51_10750 [msmX] (relation type not given).
  D-Methionine is linked to the complex of metN/HYN51_01485 [metN] + HYN51_01480 [metI]/HYN51_13745 [metI] + metQ/HYN51_01470 [metQ] (relation type not given).
  Sucrose/Maltose/alpha,alpha-Trehalose is linked to HYN51_10750 [msmX] (relation type not given).
  Dipeptide/Heme/5-Aminolevulinate is linked to the complex of dppF + HYN51_00625 [dppD] + HYN51_00620 [dppC] + HYN51_00615 [dppB] + HYN51_00610 [dppA] (relation type not given).
  alpha,alpha-Trehalose/Maltose is linked to HYN51_04705 [malK] (relation type not given).
  Cellobiose is linked to HYN51_10750 [msmX] (relation type not given).
  alpha-1,5-L-Arabinobiose/alpha-1,5-L-Arabinotriose/alpha-1,5-L-Arabinotetraose is linked to HYN51_10750 [msmX] (relation type not given).
  Chitobiose is linked to HYN51_10750 [msmX] (relation type not given).
  Phospholipid is linked to the complex of HYN51_07475 [mlaF] + mlaE + HYN51_07460 [mlaC] + mlaD + mlaB (relation type not given).
  Vitamin B12 is linked to the complex of HYN51_00805 [btuD] + HYN51_00800 [btuC] + HYN51_05415 [btuF] (relation type not given).
  D-Glucose/D-Mannose is linked to HYN51_10750 [msmX] (relation type not given).
  Zinc cation is linked to the complex of HYN51_02145 [znuC] + znuB + HYN51_02140 [znuA] (relation type not given).
  L-Arabinose is linked to the complex of araH + HYN51_15175 [araF] (relation type not given).
  Methyl beta-D-galactoside is linked to the complex of HYN51_09985 [mglA] + HYN51_09990 [mglC] + HYN51_09980 [mglB] (relation type not given).
  D-Xylose is linked to the complex of HYN51_09190 [xylG] + HYN51_09185 [xylH] + HYN51_09195 [xylF] (relation type not given).
  AI-2/D-Ribose/D-Xylose is linked to the complex of HYN51_11760 [rbsA] + HYN51_11765 [rbsC] + HYN51_11770 [rbsB] (relation type not given).
  D-Galactofuranose is linked to the complex of HYN51_05545 [ytfQ] + HYN51_05550 [ytfR] + HYN51_05560 [ytfT]/HYN51_05555 [ytfT] (relation type not given).
  Biotin is linked to the complex of HYN51_11635 [ecfT] + HYN51_11630 [ecfA1] + HYN51_11625 [ecfA2] (relation type not given).

[Genes]
  HYN51_14420: sulfate ABC transporter substrate-binding protein [K02048]
  HYN51_03790: sulfate ABC transporter substrate-binding protein [K23163]
  HYN51_14425: sulfate/thiosulfate ABC transporter permease CysT [K02046]
  cysW (HYN51_14430): sulfate/thiosulfate ABC transporter permease CysW [K02047]
  HYN51_14435: sulfate/thiosulfate ABC transporter ATP-binding protein CysA [K02045; EC 7.3.2.3]
  HYN51_03045: molybdate ABC transporter substrate-binding protein [K02020]
  modB (HYN51_03040): molybdate ABC transporter permease [K02018]
  modC (HYN51_03035): molybdenum ABC transporter ATP-binding protein ModC [K02017; EC 7.3.2.5]
  HYN51_03090: molybdate ABC transporter ATP-binding protein ModF [K05776]
  HYN51_09245: ABC transporter substrate-binding protein [K02012]
  HYN51_09250: iron ABC transporter permease [K02011]
  HYN51_09255: ABC transporter ATP-binding protein [K02010; EC 7.2.2.7]
  HYN51_05750: thiamine ABC transporter substrate binding subunit [K02064]
  thiP (HYN51_05755): thiamine/thiamine pyrophosphate ABC transporter permease ThiP [K02063]
  thiQ (HYN51_05760): thiamine ABC transporter ATP-binding protein ThiQ [K02062; EC 7.6.2.15]
  HYN51_00585: spermidine/putrescine ABC transporter substrate-binding protein PotD [K11069]
  HYN51_00590: spermidine/putrescine ABC transporter permease PotC [K11070]
  HYN51_00595: spermidine/putrescine ABC transporter permease PotB [K11071]
  HYN51_00600: spermidine/putrescine ABC transporter ATP-binding protein PotA [K11072; EC 7.6.2.11]
  HYN51_04710: maltose/maltodextrin ABC transporter substrate-binding protein MalE [K10108]
  HYN51_04715: maltose ABC transporter permease MalF [K10109]
  HYN51_04720: maltose ABC transporter permease MalG [K10110]
  HYN51_04705: maltose/maltodextrin ABC transporter ATP-binding protein MalK [K10111; EC 7.5.2.-]
  HYN51_10750: ABC transporter ATP-binding protein [K10112; EC 7.5.2.-]
  HYN51_07460: phospholipid-binding protein MlaC [K07323]
  mlaD (HYN51_07465): outer membrane lipid asymmetry maintenance protein MlaD [K02067]
  mlaE (HYN51_07470): lipid asymmetry maintenance ABC transporter permease subunit MlaE [K02066]
  mlaB (HYN51_07455): lipid asymmetry maintenance protein MlaB [K07122]
  HYN51_07475: phospholipid ABC transporter ATP-binding protein MlaF [K02065]
  HYN51_11770: ribose ABC transporter substrate-binding protein RbsB [K10439]
  HYN51_11765: ribose ABC transporter permease [K10440]
  HYN51_11760: ribose ABC transporter ATP-binding protein RbsA [K10441; EC 7.5.2.7]
  HYN51_11755: D-ribose pyranase [K06726; EC 5.4.99.62]
  HYN51_15175: arabinose ABC transporter substrate-binding protein [K10537]
  araH (HYN51_15165): L-arabinose ABC transporter permease AraH [K10538]
  HYN51_05545: sugar ABC transporter substrate-binding protein [K23508]
  HYN51_05560: sugar ABC transporter permease YjfF [K23509]
  HYN51_05555: ABC transporter permease [K23509]
  HYN51_05550: sugar ABC transporter ATP-binding protein [K10820; EC 7.5.2.9]
  HYN51_09980: galactose/glucose ABC transporter substrate-binding protein MglB [K10540]
  HYN51_09990: galactose/methyl galactoside ABC transporter permease MglC [K10541]
  HYN51_09985: galactose/methyl galactoside ABC transporter ATP-binding protein MglA [K10542; EC 7.5.2.11]
  HYN51_09195: D-xylose ABC transporter substrate-binding protein [K10543]
  HYN51_09185: sugar ABC transporter permease [K10544]
  HYN51_09190: xylose ABC transporter ATP-binding protein [K10545; EC 7.5.2.10]
  HYN51_09940: phosphate ABC transporter substrate-binding protein PstS [K02040]
  pstC (HYN51_09935): phosphate ABC transporter permease PstC [K02037]
  HYN51_09930: phosphate ABC transporter permease PtsA [K02038]
  HYN51_09925: phosphate ABC transporter ATP-binding protein PstB [K02036; EC 7.3.2.1]
  HYN51_02175: arginine ABC transporter substrate-binding protein [K09996]
  HYN51_02675: arginine ABC transporter substrate-binding protein [K09997]
  HYN51_02685: arginine ABC transporter permease ArtM [K09998]
  HYN51_02680: arginine ABC transporter permease ArtQ [K09999]
  HYN51_02670: arginine ABC transporter ATP-binding protein ArtP [K10000; EC 7.4.2.1]
  HYN51_03470: glutamate/aspartate ABC transporter substrate-binding protein [K10001]
  HYN51_03480: glutamate/aspartate ABC transporter permease GltK [K10002]
  HYN51_03475: amino acid ABC transporter permease [K10003]
  artP (HYN51_03485): amino acid ABC transporter ATP-binding protein [K10004; EC 7.4.2.1]
  HYN51_01470: NLPA lipoprotein [K02073]
  metQ (HYN51_13740): MetQ/NlpA family lipoprotein [K02073]
  HYN51_01480: ABC transporter permease [K02072]
  HYN51_13745: D-methionine ABC transporter permease MetI [K02072]
  HYN51_01485: ATP-binding cassette domain-containing protein [K02071]
  metN (HYN51_13750): D-methionine ABC transporter, ATP-binding protein [K02071]
  HYN51_00610: ABC transporter substrate-binding protein [K12368]
  HYN51_00615: dipeptide ABC transporter permease DppB [K12369]
  HYN51_00620: dipeptide ABC transporter permease DppC [K12370]
  HYN51_00625: dipeptide ABC transporter ATP-binding protein [K12371]
  dppF (HYN51_00630): ABC transporter ATP-binding protein [K12372]
  HYN51_01630: peptide ABC transporter substrate-binding protein SapA [K19226]
  HYN51_01635: peptide ABC transporter permease SapB [K19227]
  HYN51_01640: peptide ABC transporter permease SapC [K19228]
  HYN51_01645: peptide ABC transporter ATP-binding protein SapD [K19229]
  HYN51_01650: peptide ABC transporter ATP-binding protein SapF [K19230]
  HYN51_15680: ABC transporter substrate-binding protein [K13893]
  HYN51_15675: microcin C ABC transporter permease YejB [K13894]
  HYN51_15670: ABC transporter permease subunit [K13895]
  HYN51_15665: microcin C ABC transporter ATP-binding protein YejF [K13896]
  HYN51_05415: vitamin B12 ABC transporter substrate-binding protein BtuF [K06858]
  HYN51_00800: vitamin B12 ABC transporter permease BtuC [K06073]
  HYN51_00805: vitamin B12 ABC transporter ATP-binding protein BtuD [K06074; EC 7.6.2.8]
  HYN51_02140: zinc ABC transporter substrate-binding protein ZnuA [K09815]
  znuB (HYN51_02150): zinc ABC transporter permease subunit ZnuB [K09816]
  HYN51_02145: zinc ABC transporter ATP-binding protein ZnuC [K09817; EC 7.2.2.20]
  HYN51_11635: energy-coupling factor transporter transmembrane protein EcfT [K16785]
  HYN51_11630: ABC transporter ATP-binding protein [K16786; EC 7.-.-.-]
  HYN51_11625: ATP-binding cassette domain-containing protein [K16787; EC 7.-.-.-]
  HYN51_00550: lipoprotein-releasing ABC transporter permease subunit LolC [K09808]
  HYN51_00560: lipoprotein-releasing ABC transporter permease subunit LolE [K09808]
  HYN51_00555: lipoprotein-releasing ABC transporter ATP-binding protein LolD [K09810; EC 7.6.2.-]
  ccmD (HYN51_04425): heme exporter protein CcmD [K02196]
  HYN51_04430: heme ABC transporter permease [K02195]
  ccmB (HYN51_04435): heme exporter protein CcmB [K02194]
  HYN51_04440: cytochrome c biogenesis heme-transporting ATPase CcmA [K02193; EC 7.6.2.5]
  HYN51_06300: lipopolysaccharide ABC transporter permease LptF [K07091]
  HYN51_06305: lipopolysaccharide ABC transporter permease LptG [K11720]
  HYN51_07505: lipopolysaccharide ABC transporter ATP-binding protein [K06861; EC 7.5.2.5]
  HYN51_08495: cell division protein FtsX [K09811]
  ftsE (HYN51_08500): cell division ATP-binding protein FtsE [K09812]
  HYN51_04300: multidrug ABC transporter permease/ATP-binding protein [K18889]
  HYN51_04295: multidrug ABC transporter permease/ATP-binding protein [K18890]
  HYN51_01215: peptidase domain-containing ABC transporter [K13409]
  HYN51_12640: peptidase domain-containing ABC transporter [K13409]
  HYN51_01200: type I secretion system permease/ATPase [K12541]
  HYN51_10345: type I secretion system permease/ATPase [K12541]
  HYN51_10375: type I secretion system permease/ATPase [K12541]
  HYN51_10405: type I secretion system permease/ATPase [K12541]
  HYN51_14180: type I secretion system permease/ATPase [K12541]
  HYN51_15955: cysteine/glutathione ABC transporter ATP-binding protein/permease CydC [K16012]
  HYN51_15960: cysteine/glutathione ABC transporter permease/ATP-binding protein CydD [K16013]
  HYN51_14445: MacB family efflux pump subunit [K05685; EC 7.6.2.-]
